One subsystem of EMBL GEMs Anaerocolumna jejuensis DSM 15929, a genome-scale metabolic model of Anaerocolumna jejuensis DSM 15929: 20 reactions and 25 genes.
The model file names no subsystems; reactions are grouped by the subsystem or pathway that their identifiers have in BiGG, VMH, KEGG or MetaCyc, so a group may be only a fragment of its pathway.

1. 3-deoxy-D-arabino-heptulosonate 7-phosphate synthetase, EC 2.5.1.54
   D-Erythrose 4-phosphate + H2O + Phosphoenolpyruvate -> 2-Dehydro-3-deoxy-D-arabino-heptonate 7-phosphate + Phosphate  (cytosol)
   Genes: WP_073274141.1 or WP_073278352.1

2. 3-dehydroquinate synthase, EC 4.2.3.4
   2-Dehydro-3-deoxy-D-arabino-heptonate 7-phosphate -> 3-Dehydroquinate + Phosphate  (cytosol)
   Genes: WP_073272039.1 or WP_073278360.1

3. 3-dehydroquinate dehydratase, irreversible, EC 4.2.1.10
   3-Dehydroquinate -> 3-Dehydroshikimate + H2O  (cytosol)
   Genes: WP_073278406.1

4. Shikimate dehydrogenase, EC 1.1.1.282
   3-Dehydroshikimate + H+ + Nicotinamide adenine dinucleotide phosphate - reduced <-> Nicotinamide adenine dinucleotide phosphate + Shikimate  (cytosol)
   Genes: WP_073273547.1

5. Shikimate kinase, EC 2.7.1.71
   ATP + Shikimate -> ADP + H+ + Shikimate 5-phosphate  (cytosol)
   Genes: WP_073276010.1 or WP_073278360.1

6. 3-phosphoshikimate 1-carboxyvinyltransferase, EC 2.5.1.19
   Phosphoenolpyruvate + Shikimate 5-phosphate <-> 5-O-(1-Carboxyvinyl)-3-phosphoshikimate + Phosphate  (cytosol)
   Genes: WP_073278350.1

7. Chorismate synthase, EC 4.2.3.5
   5-O-(1-Carboxyvinyl)-3-phosphoshikimate -> Chorismate + Phosphate  (cytosol)
   Genes: WP_073273798.1

8. Anthranilate synthase, EC 4.1.3.27
   Chorismate + L-Glutamine -> Anthranilate + L-Glutamate + H+ + Pyruvate  (cytosol)
   Genes: WP_073278357.1 or WP_073279381.1 or (WP_073279380.1 and WP_073279381.1)

9. Anthranilate phosphoribosyltransferase, EC 2.4.2.18
   Anthranilate + 5-Phospho-alpha-D-ribose 1-diphosphate -> Diphosphate + N-(5-Phospho-D-ribosyl)anthranilate  (cytosol)
   Genes: WP_073279381.1 or WP_073279382.1

10. Phosphoribosylanthranilate isomerase (irreversible), EC 5.3.1.24
   N-(5-Phospho-D-ribosyl)anthranilate -> 1-(2-Carboxyphenylamino)-1-deoxy-D-ribulose 5-phosphate  (cytosol)
   Genes: WP_073279384.1

11. Indole-3-glycerol-phosphate synthase, EC 4.1.1.48
   1-(2-Carboxyphenylamino)-1-deoxy-D-ribulose 5-phosphate + H+ -> C'-(3-Indolyl)-glycerol 3-phosphate + CO2 + H2O  (cytosol)
   Genes: WP_073279383.1

12. Tryptophan synthase (indoleglycerol phosphate), EC 4.2.1.20
   C'-(3-Indolyl)-glycerol 3-phosphate + L-Serine -> Glyceraldehyde 3-phosphate + H2O + L-Tryptophan  (cytosol)
   Genes: WP_073279385.1 and WP_073279386.1

13. Tryptophan synthase (indoleglycerol phosphate), EC 4.2.1.20
   C'-(3-Indolyl)-glycerol 3-phosphate -> Glyceraldehyde 3-phosphate + Indole  (cytosol)
   Genes: WP_073279386.1

14. Tryptophan synthase (indole), EC 4.2.1.20
   Indole + L-Serine -> H2O + L-Tryptophan  (cytosol)
   Genes: WP_073279385.1

15. Phenylalanine transaminase, EC 2.6.1.9
   2-Oxoglutarate + L-Phenylalanine <-> L-Glutamate + Phenylpyruvate  (cytosol)
   Genes: WP_073278006.1 or WP_073278436.1 or WP_073279276.1 or WP_073279307.1 or WP_073280124.1

16. Tyrosine transaminase, EC 2.6.1.1, 2.6.1.5, 2.6.1.57
   2-Oxoglutarate + L-Tyrosine <-> 3-(4-Hydroxyphenyl)pyruvate + L-Glutamate  (cytosol)
   Genes: WP_073278006.1 or WP_073278436.1 or WP_073279276.1 or WP_073280124.1

17. Chorismate mutase, EC 5.4.99.5
   Chorismate -> Prephenate  (cytosol)
   Genes: WP_073273517.1 or WP_073278352.1 or WP_073280210.1

18. Prephenate dehydrogenase, EC 1.3.1.12
   Nicotinamide adenine dinucleotide + Prephenate -> 3-(4-Hydroxyphenyl)pyruvate + CO2 + Nicotinamide adenine dinucleotide - reduced  (cytosol)
   Genes: WP_073278351.1

19. Prephenate dehydratase, EC 4.2.1.91
   H+ + Prephenate -> CO2 + H2O + Phenylpyruvate  (cytosol)
   Genes: WP_073273517.1

20. Indolepyruvate ferredoxin oxidoreductase
   Coenzyme A + Indolepyruvate + Ferredoxin (oxidized form 4:2) <-> CO2 + H+ + Ferredoxin (reduced form 4:2) + S-2-(indol-3-yl)acetyl-CoA  (cytosol)

Genes: WP_073279381.1, WP_073279382.1, WP_073278357.1, WP_073279380.1, WP_073273517.1, WP_073278352.1, WP_073280210.1, WP_073273798.1, WP_073274141.1, WP_073272039.1, WP_073278360.1, WP_073278406.1, WP_073279383.1, WP_073278006.1, WP_073278436.1, WP_073279276.1, WP_073279307.1, WP_073280124.1, WP_073278351.1, WP_073279384.1, WP_073278350.1, WP_073273547.1, WP_073276010.1, WP_073279385.1, WP_073279386.1

Subsystem: Tyrosine, Tryptophan, and Phenylalanine Metabolism